A KEGG organism pathway
Organism: Microbacterium rhizosphaerae (Prokaryotes > Bacteria > Actinomycetota > Microbacterium)
The steps and any description are KEGG's general ones. This genome's genes are matched to them by orthology.

[Reaction sequence 1 (genes listed for only part of it)]
Step 1: Phenylacetic acid => Phenylacetyl-CoA. ATP + Phenylacetic acid + CoA <=> AMP + Diphosphate + Phenylacetyl-CoA (R02539, EC 6.2.1.30). Catalysed by phenylacetate-CoA ligase: paaK (SM116_05210).
Step 2: Phenylacetyl-CoA => 2-(1,2-Epoxy-1,2-dihydrophenyl)acetyl-CoA. Phenylacetyl-CoA + Oxygen + NADPH + H+ <=> 2-(1,2-Epoxy-1,2-dihydrophenyl)acetyl-CoA + H2O + NADP+ (R09838, EC 1.14.13.149). Catalysed by ring-1,2-phenylacetyl-CoA epoxidase subunit PaaA: paaA (SM116_05240); ring-1,2-phenylacetyl-CoA epoxidase subunit PaaB: paaB (SM116_05245); ring-1,2-phenylacetyl-CoA epoxidase subunit PaaC: paaC (SM116_05250); ring-1,2-phenylacetyl-CoA epoxidase subunit PaaD: paaD (SM116_05255); ring-1,2-phenylacetyl-CoA epoxidase subunit PaaE: paaE (SM116_05260).
Step 3: 2-(1,2-Epoxy-1,2-dihydrophenyl)acetyl-CoA => 2-Oxepin-2(3H)-ylideneacetyl-CoA. Reaction R09837. No gene is listed for this step.
Step 4: 2-Oxepin-2(3H)-ylideneacetyl-CoA => 3-Oxo-5,6-dehydrosuberyl-CoA semialdehyde. 2-Oxepin-2(3H)-ylideneacetyl-CoA + H2O <=> 3-Oxo-5,6-dehydrosuberyl-CoA semialdehyde (R09836, EC 3.3.2.12). Catalysed by oxepin-CoA hydrolase / 3-oxo-5,6-dehydrosuberyl-CoA semialdehyde dehydrogenase: paaZ (SM116_05230).
Step 5: 3-Oxo-5,6-dehydrosuberyl-CoA semialdehyde => 3-Oxo-5,6-dehydrosuberyl-CoA. 3-Oxo-5,6-dehydrosuberyl-CoA semialdehyde + NADP+ + H2O <=> 3-Oxo-5,6-dehydrosuberyl-CoA + NADPH + H+ (R09820, EC 1.2.1.91). Catalysed by oxepin-CoA hydrolase / 3-oxo-5,6-dehydrosuberyl-CoA semialdehyde dehydrogenase: paaZ.
Step 6: 3-Oxo-5,6-dehydrosuberyl-CoA => 5-Carboxy-2-pentenoyl-CoA. Reaction R09839. No gene is listed for this step.
Step 7: 5-Carboxy-2-pentenoyl-CoA => (3S)-3-Hydroxyadipyl-CoA. 5-Carboxy-2-pentenoyl-CoA + H2O <=> (3S)-3-Hydroxyadipyl-CoA (R06942, EC 4.2.1.17). Catalysed by enoyl-CoA hydratase: SM116_03415.
Step 8: (3S)-3-Hydroxyadipyl-CoA => 3-Oxoadipyl-CoA. (3S)-3-Hydroxyadipyl-CoA + NAD+ <=> 3-Oxoadipyl-CoA + NADH + H+ (R06941, EC 1.1.1.157). Catalysed by 3-hydroxybutyryl-CoA dehydrogenase: SM116_05225.
Step 9: 3-Oxoadipyl-CoA => Succinyl-CoA. Reaction R00829. No gene is listed for this step.

[Further reactions]
trans-Cinnamate => cis-3-(3-Carboxyethenyl)-3,5-cyclohexadiene-1,2-diol. trans-Cinnamate + Oxygen + NADH + H+ <=> cis-3-(3-Carboxyethenyl)-3,5-cyclohexadiene-1,2-diol + NAD+ (R06783, EC 1.14.12.19). Catalysed by 3-phenylpropionate/trans-cinnamate dioxygenase ferredoxin reductase component: SM116_02110, SM116_13730; 3-phenylpropionate/trans-cinnamate dioxygenase ferredoxin component: SM116_10165.
Phenylpropanoate => cis-3-(Carboxy-ethyl)-3,5-cyclo-hexadiene-1,2-diol. Phenylpropanoate + Oxygen + NADH + H+ <=> cis-3-(Carboxy-ethyl)-3,5-cyclo-hexadiene-1,2-diol + NAD+ (R06782, EC 1.14.12.19). Catalysed by 3-phenylpropionate/trans-cinnamate dioxygenase ferredoxin reductase component: SM116_02110, SM116_13730; 3-phenylpropionate/trans-cinnamate dioxygenase ferredoxin component: SM116_10165.
Phenylacetyl-CoA => Phenylacetic acid. Phenylacetyl-CoA + H2O <=> Phenylacetic acid + CoA (R09840, EC 3.1.2.-). Catalysed by acyl-CoA thioesterase: paaI (SM116_05215).
Phenylpyruvate <=> L-Phenylalanine. L-Phenylalanine + 2-Oxoglutarate <=> Phenylpyruvate + L-Glutamate (R00694, EC 2.6.1.1, 2.6.1.9). Catalysed by aspartate aminotransferase: SM116_14940; histidinol-phosphate aminotransferase: SM116_01750, SM116_07080.
2-Phenylacetamide => Phenylacetic acid. 2-Phenylacetamide + H2O <=> Phenylacetic acid + Ammonia (R02540, EC 3.5.1.4). Catalysed by amidase: SM116_17285.
Phenethylamine <=> Phenylacetaldehyde. Phenethylamine + Oxygen + H2O <=> Phenylacetaldehyde + Ammonia + Hydrogen peroxide (R02613, EC 1.4.3.21). Catalysed by primary-amine oxidase: SM116_05425, SM116_12530, SM116_15035.

The pathway described above: Phenylalanine metabolism - Microbacterium rhizosphaerae
KEGG pathway mrg00360
Class: Metabolism > Amino acid metabolism
